# Vesicle trafficking > endocytic trafficking > ESCRT-mediated sorting > ESCRT-II complex > component VPS22

Organism: Arabidopsis thaliana
Source: MapMan bin assignment (MapMan store resource 532)

Genes assigned to this bin (1):
- VPS22 (EAP30/Vps36 family protein)

Identifier: 22.3.1.2.1
Parent bin: Vesicle trafficking > endocytic trafficking > ESCRT-mediated sorting > ESCRT-II complex
